Sphingolipid metabolism in Cocos nucifera

Class: Lipid metabolism. Proteins placed by automatic annotation (unreviewed entries).

Other members. Genes: COCNU_11G001980 (A0A8K0IN46), COCNU_08G003510 (A0A8K0N607)
